Organism: Brachypodium distachyon
Source: MapMan bin assignment (PLAZA 5.0)

Component (2):
LOC100843394, LOC100843812

Component ATG2 (1):
LOC100835901

Component ATG18 (8):
- LOC104582498 (autophagy-related protein 18d)
- LOC100823872 (autophagy-related protein 18f)
- LOC112269391 (autophagy-related protein 18a-like)
- LOC100831123 (autophagy-related protein 18a)
- LOC100842038 (autophagy-related protein 18h)
- LOC104582373 (autophagy-related protein 18a)
- LOC104583220 (autophagy-related protein 18d)
- LOC100823376 (autophagy-related protein 18b)

MapMan bin: Protein homeostasis > autophagy > phagophore expansion > membrane shuttling > ATG9-2-18 membrane-recruiting complex
Identifier: 19.3.3.5.1
Parent bin: Protein homeostasis > autophagy > phagophore expansion > membrane shuttling
Child terms with annotated genes: Protein homeostasis > autophagy > phagophore expansion > membrane shuttling > ATG9-2-18 membrane-recruiting complex > component ATG9 (2); Protein homeostasis > autophagy > phagophore expansion > membrane shuttling > ATG9-2-18 membrane-recruiting complex > component ATG2 (1); Protein homeostasis > autophagy > phagophore expansion > membrane shuttling > ATG9-2-18 membrane-recruiting complex > component ATG18 (8)
